Organism: Pipra filicauda. Proteins placed by automatic annotation (unreviewed entries).

Other members. Genes: LOC113987101 (A0A6J2GIN0)

Pathway: bile acid biosynthesis (lipid metabolism) in Pipra filicauda.
